Organism: Zea mays
Source: MapMan bin assignment (MapMan store resource 537)

Genes assigned to this bin (2):
- LOC103636258 (2-methoxy-6-polyprenyl-1,4-benzoquinol methylase, mitochondrial)
- LOC100383639 (ubiquinone biosynthesis methyltransferase COQ5)

MapMan bin: Coenzyme metabolism > prenylquinone biosynthesis > ubiquinone biosynthesis > C-methyltransferase (COQ5)
Identifier: 7.8.3.3
Parent bin: Coenzyme metabolism > prenylquinone biosynthesis > ubiquinone biosynthesis
